Organism: Polystyrenella longa Pla110, genome GCF_007750395.1 (Planctomycetota); 7 of 8 orthologous groups of one pathway present.

- Zwf, Glucose-6-phosphate dehydrogenase (COG0364; EC 1.1.1.49): Pla110_RS16500 (WP_144997222.1, 526 aa)
- Pgl, 6-phosphogluconolactonase (COG0363; EC 3.1.1.31): Pla110_RS06950 (WP_144994577.1, 636 aa), Pla110_RS07325 (WP_144994699.1, 316 aa)
- Gnd, 6-phosphogluconate dehydrogenase (COG0362; EC 1.1.1.44): Pla110_RS09375 (WP_144995436.1, 477 aa)
- Rpe, Ribulose-5-phosphate 3-epimerase (COG0036; EC 5.1.3.1): Pla110_RS21705 (WP_144999193.1, 235 aa)
- RpiA, Ribose 5-phosphate isomerase A (COG0120; EC 5.3.1.6): Pla110_RS03530 (WP_144993324.1, 229 aa)
- RpiB, Ribose 5-phosphate isomerase B (COG0698; EC 5.3.1.6): Pla110_RS09195 (WP_144995369.1, 152 aa)
- TalB, Transaldolase (COG0176; EC 2.2.1.2): Pla110_RS02105 (WP_144992717.1, 351 aa)
Not found in this genome: TktA (COG0021)

Pathway or system: Pentose phosphate pathway.
